L-threonine degradation via oxydo-reductase pathway in Streptomyces broussonetiae

Class: Amino-acid degradation. Proteins placed by automatic annotation (unreviewed entries).

Sub-pathway: glycine from L-threonine
Step 1 of 2: L-threonine 3-dehydrogenase (EC 1.1.1.103). Genes: tdh (GQF42_37730, A0A6I6NBS3)
  L-threonine + NAD(+) = (2S)-2-amino-3-oxobutanoate + NADH + H(+) [RHEA:13161]
Step 2 of 2: glycine C-acetyltransferase (EC 2.3.1.29). Genes: kbl (GQF42_37735, A0A6I6NDZ0)
  glycine + acetyl-CoA = (2S)-2-amino-3-oxobutanoate + CoA [RHEA:20736]
